Pathway: Vitamin B6 metabolism - Enterobacter lignolyticus SCF1
KEGG pathway esc00750
Organism: Enterobacter lignolyticus SCF1 (Prokaryotes > Bacteria > Enterobacteria > Pluralibacter)
The steps and any description are KEGG's general ones. This genome's genes are matched to them by orthology.
Class: Metabolism > Metabolism of cofactors and vitamins

Pyridoxal phosphate biosynthesis, erythrose-4P => pyridoxal-P (module M00124, complete in this genome)
1. D-Erythrose 4-phosphate <=> 4-Phospho-D-erythronate. D-Erythrose 4-phosphate + NAD+ + H2O <=> 4-Phospho-D-erythronate + NADH + H+ (R01825, EC 1.2.1.72). Catalysed by D-erythrose 4-phosphate dehydrogenase: Entcl_0827.
2. 4-Phospho-D-erythronate <=> 2-Oxo-3-hydroxy-4-phosphobutanoate. 4-Phospho-D-erythronate + NAD+ <=> 2-Oxo-3-hydroxy-4-phosphobutanoate + NADH + H+ (R04210, EC 1.1.1.290). Catalysed by erythronate-4-phosphate dehydrogenase: Entcl_1405.
3. 2-Oxo-3-hydroxy-4-phosphobutanoate <=> O-Phospho-4-hydroxy-L-threonine. O-Phospho-4-hydroxy-L-threonine + 2-Oxoglutarate <=> 2-Oxo-3-hydroxy-4-phosphobutanoate + L-Glutamate (R05085, EC 2.6.1.52). Catalysed by phosphoserine aminotransferase: Entcl_2877.
4. O-Phospho-4-hydroxy-L-threonine => 2-Amino-3-oxo-4-phosphonooxybutyrate. O-Phospho-4-hydroxy-L-threonine + NAD+ <=> 2-Amino-3-oxo-4-phosphonooxybutyrate + NADH + H+ (R05681, EC 1.1.1.262). Catalysed by 4-hydroxythreonine-4-phosphate dehydrogenase: Entcl_3671.
5. 2-Amino-3-oxo-4-phosphonooxybutyrate => 3-Amino-2-oxopropyl phosphate. 2-Amino-3-oxo-4-phosphonooxybutyrate <=> 3-Amino-2-oxopropyl phosphate + CO2 (R07406, EC 1.1.1.262). Catalysed by 4-hydroxythreonine-4-phosphate dehydrogenase: Entcl_3671.
6. 3-Amino-2-oxopropyl phosphate => Pyridoxine phosphate. 3-Amino-2-oxopropyl phosphate + 1-Deoxy-D-xylulose 5-phosphate <=> Pyridoxine phosphate + Orthophosphate + 2 H2O (R05838, EC 2.6.99.2). Catalysed by pyridoxine 5-phosphate synthase: Entcl_1183.
7. Pyridoxine phosphate => Pyridoxal phosphate. Pyridoxine phosphate + Oxygen <=> Hydrogen peroxide + Pyridoxal phosphate (R00278, EC 1.4.3.5). Catalysed by pyridoxamine 5'-phosphate oxidase: Entcl_2192.

Further reactions
  O-Phospho-4-hydroxy-L-threonine => 4-Hydroxy-L-threonine. O-Phospho-4-hydroxy-L-threonine + H2O <=> 4-Hydroxy-L-threonine + Orthophosphate (R05086, EC 4.2.3.1). Catalysed by threonine synthase: Entcl_3714.
  Pyridoxine <=> Pyridoxal. Pyridoxine + NADP+ <=> Pyridoxal + NADPH + H+ (R01708, EC 1.1.1.65). Catalysed by pyridoxine 4-dehydrogenase: Entcl_0881.
  Pyridoxal => Pyridoxal phosphate. ATP + Pyridoxal <=> ADP + Pyridoxal phosphate (R00174, EC 2.7.1.35). Catalysed by pyridoxine kinase: Entcl_1336, Entcl_2194.
  Pyridoxine <=> Pyridoxal. Pyridoxine + Oxygen <=> Pyridoxal + Hydrogen peroxide (R01711, EC 1.4.3.5). Catalysed by pyridoxamine 5'-phosphate oxidase: Entcl_2192.
  Pyridoxine => Pyridoxine phosphate. ATP + Pyridoxine <=> ADP + Pyridoxine phosphate (R01909, EC 2.7.1.35). Catalysed by pyridoxine kinase: Entcl_1336, Entcl_2194.
  Pyridoxamine phosphate => Pyridoxal phosphate. Pyridoxamine phosphate + H2O + Oxygen <=> Pyridoxal phosphate + Ammonia + Hydrogen peroxide (R00277, EC 1.4.3.5). Catalysed by pyridoxamine 5'-phosphate oxidase: Entcl_2192.
  Pyridoxamine <=> Pyridoxal. Pyridoxamine + H2O + Oxygen <=> Pyridoxal + Ammonia + Hydrogen peroxide (R01710, EC 1.4.3.5). Catalysed by pyridoxamine 5'-phosphate oxidase: Entcl_2192.
  Pyridoxamine => Pyridoxamine phosphate. ATP + Pyridoxamine <=> ADP + Pyridoxamine phosphate (R02493, EC 2.7.1.35). Catalysed by pyridoxine kinase: Entcl_1336, Entcl_2194.

Modules complete in this genome
  Pyridoxal phosphate biosynthesis, erythrose-4P => pyridoxal-P (M00124)
